Pentose phosphate pathway in Streptomyces caatingaensis

Class: Carbohydrate degradation. Proteins placed by automatic annotation (unreviewed entries).

Sub-pathway: D-glyceraldehyde 3-phosphate and beta-D-fructose 6-phosphate from D-ribose 5-phosphate and D-xylulose 5-phosphate (non-oxidative stage)
Step 2 of 3: transaldolase (EC 2.2.1.2). Genes: tal (AC230_16965, A0A0K9XF34), tal (AC230_07965, A0A0K9XH57)
  D-sedoheptulose 7-phosphate + D-glyceraldehyde 3-phosphate = D-erythrose 4-phosphate + beta-D-fructose 6-phosphate [RHEA:17053]

Sub-pathway: D-ribulose 5-phosphate from D-glucose 6-phosphate (oxidative stage)
Step 1 of 3: glucose-6-phosphate dehydrogenase (NADP(+)) (EC 1.1.1.49); glucose-6-phosphate dehydrogenase [NAD(P)(+)] (EC 1.1.1.363). Genes: zwf (AC230_07970, A0A0K9XGP9), zwf (AC230_03520, A0A0K9XK16)
  D-glucose 6-phosphate + NADP(+) = 6-phospho-D-glucono-1,5-lactone + NADPH + H(+) [RHEA:15841]
Step 2 of 3: 6-phosphogluconolactonase (EC 3.1.1.31). Genes: pgl (AC230_07980, A0A0K9XI47)
  6-phospho-D-glucono-1,5-lactone + H2O = 6-phospho-D-gluconate + H(+) [RHEA:12556]
Step 3 of 3: phosphogluconate dehydrogenase (NADP(+)-dependent, decarboxylating) (EC 1.1.1.44). Genes: AC230_12730 (A0A0K9XG31)
  6-phospho-D-gluconate + NADP(+) = D-ribulose 5-phosphate + CO2 + NADPH [RHEA:10116]
